Secondary metabolism

Organism: Cucumis melo
Source: Plant Reactome R-CML-2744344; GO: secondary metabolite biosynthetic process (GO:0044550)

Inferred computationally, by protein orthology, from the curated rice pathway; names of forms and residue numbers follow that pathway's proteins.

Part of: Metabolism and regulation
Sub-pathways:
- 13-LOX and 13-HPL pathway
- Carotenoid biosynthesis
- Coumarin biosynthesis (via 2-coumarate)
- Divinyl ether biosynthesis II (13-LOX)
- Ent-kaurene biosynthesis
- Flavonoid biosynthesis
- Galactosylcyclitol biosynthesis
- Geranylgeranyldiphosphate biosynthesis II (plastidic)
- Hydroxycinnamic acid serotonin amides biosynthesis
- Kievitone biosynthesis
- Lactucaxanthin biosynthesis
- Leucodelphinidin biosynthesis
- Leucopelargonidin and leucocyanidin biosynthesis
- Linear furanocoumarin biosynthesis
- Lycopene catabolism
- Maackiain biosynthesis
- Medicarpin biosynthesis
- Mevalonate pathway
- Momilactone biosynthesis
- Monoterpene biosynthesis
- Myo-inositol biosynthesis
- Oleoresin monoterpene volatiles biosynthesis
- Oleoresin sesquiterpene volatiles biosynthesis
- Oryzalexin A-F biosynthesis
- Oryzalexin S biosynthesis
- Oryzalide A biosynthesis
- Phaseic acid biosynthesis
- Phenylpropanoid biosynthesis, initial reactions
- Phenylpropanoid biosynthesis
- Phytic acid biosynthesis
- Phytocassane biosynthesis
- Phytyl-PP biosynthesis
- Pinobanksin biosynthesis
- Polyisoprenoid biosynthesis
- Resveratrol biosynthesis
- Salicylate biosynthesis
- Secologanin and strictosidine biosynthesis
- Sterol biosynthesis
- Suberin biosynthesis
- Tricin biosynthesis
- UDP-N-acetylgalactosamine biosynthesis
- Wighteone and luteone biosynthesis

Genes (sub-pathways included) (111): CYP707A1, Cm-HMGR, GGPR, LOC103483969, LOC103484337, LOC103484661, LOC103485107, LOC103485883, LOC103486569, LOC103486610, LOC103486652, LOC103486874, LOC103486893, LOC103487088, LOC103487146, LOC103487224, LOC103487555, LOC103487978, LOC103487999, LOC103488414, LOC103489397, LOC103489622, LOC103490366, LOC103490415, LOC103490442, LOC103490657, LOC103490768, LOC103490966, LOC103491170, LOC103491172, LOC103491175, LOC103491176, LOC103491177, LOC103491538, LOC103491706, LOC103492153, LOC103492557, LOC103492962, LOC103493360, LOC103493974, LOC103494036, LOC103494202, LOC103494274, LOC103494543, LOC103494628, LOC103494629, LOC103494630, LOC103494647, LOC103495276, LOC103495327, LOC103495365, LOC103495396, LOC103495404, LOC103496188, LOC103496249, LOC103496433, LOC103497013, LOC103497480, LOC103498372, LOC103498888, LOC103499681, LOC103499718, LOC103499837, LOC103499868, LOC103499870, LOC103499930, LOC103500326, LOC103500358, LOC103500505, LOC103500620, LOC103500686, LOC103500849, LOC103501020, LOC103501067, LOC103501202, LOC103501216, LOC103501271, LOC103501295, LOC103501772, LOC103501962, LOC103502823, LOC103503543, LOC103503561, LOC103503852, MELO3C004278.2, MELO3C004281.2, MELO3C005516.2, MELO3C007774.2, MELO3C011273.2, MELO3C012835.2, MELO3C013451.2, MELO3C014223.2, MELO3C014225.2, MELO3C014226.2, MELO3C014392.2, MELO3C014628.2, MELO3C017581.2, MELO3C020744.2, MELO3C020872.2, MELO3C021867.2, MELO3C023304.2, MELO3C023493.2, MELO3C023940.2, MELO3C023989.2, MELO3C025552.2, MELO3C026746.2, MELO3C027219.2, MELO3C030668.2, MELO3C031936.2, MELO3C034581.2, PSY